Fatty acid biosynthesis in Pterocles burchelli

Class: Lipid metabolism. Proteins placed by automatic annotation (unreviewed entries).

Member: 3-hydroxyacyl-[acyl-carrier-protein] dehydratase (EC 4.2.1.59); 3-oxoacyl-[acyl-carrier-protein] reductase (EC 1.1.1.100); beta-ketoacyl-[acyl-carrier-protein] synthase I (EC 2.3.1.41); [acyl-carrier-protein] S-malonyltransferase (EC 2.3.1.39); enoyl-[acyl-carrier-protein] reductase (NADPH, Re-specific) (EC 1.3.1.39); enoyl-[acyl-carrier-protein] reductase (EC 1.3.1.104); oleoyl-[acyl-carrier-protein] hydrolase (EC 3.1.2.14); [acyl-carrier-protein] S-acetyltransferase (EC 2.3.1.38). Genes: Fasn (PTEBUR_R14645, A0A7K5YML7)
  a (3R)-hydroxyacyl-[ACP] = a (2E)-enoyl-[ACP] + H2O [RHEA:13097]
  (3R)-hydroxydecanoyl-[ACP] = (2E)-decenoyl-[ACP] + H2O [RHEA:41860]
  a (3R)-hydroxyacyl-[ACP] + NADP(+) = a 3-oxoacyl-[ACP] + NADPH + H(+) [RHEA:17397]
  a fatty acyl-[ACP] + malonyl-[ACP] + H(+) = a 3-oxoacyl-[ACP] + holo-[ACP] + CO2 [RHEA:22836]
  holo-[ACP] + malonyl-CoA = malonyl-[ACP] + CoA [RHEA:41792]
  hexanoyl-[ACP] + malonyl-[ACP] + H(+) = 3-oxooctanoyl-[ACP] + holo-[ACP] + CO2 [RHEA:41836]
  tetradecanoyl-[ACP] + malonyl-[ACP] + H(+) = 3-oxohexadecanoyl-[ACP] + holo-[ACP] + CO2 [RHEA:41900]
  octanoyl-[ACP] + malonyl-[ACP] + H(+) = 3-oxodecanoyl-[ACP] + holo-[ACP] + CO2 [RHEA:41852]
  dodecanoyl-[ACP] + malonyl-[ACP] + H(+) = 3-oxotetradecanoyl-[ACP] + holo-[ACP] + CO2 [RHEA:41884]
  decanoyl-[ACP] + malonyl-[ACP] + H(+) = 3-oxododecanoyl-[ACP] + holo-[ACP] + CO2 [RHEA:41868]
  butanoyl-[ACP] + malonyl-[ACP] + H(+) = 3-oxohexanoyl-[ACP] + holo-[ACP] + CO2 [RHEA:41820]
  a 2,3-saturated acyl-[ACP] + NADP(+) = a (2E)-enoyl-[ACP] + NADPH + H(+) [RHEA:22564]
  (3R)-hydroxyhexadecanoyl-[ACP] = (2E)-hexadecenoyl-[ACP] + H2O [RHEA:41908]
  (3R)-hydroxytetradecanoyl-[ACP] = (2E)-tetradecenoyl-[ACP] + H2O [RHEA:41892]
  (2E)-butenoyl-[ACP] + NADPH + H(+) = butanoyl-[ACP] + NADP(+) [RHEA:41812]
  3-oxobutanoyl-[ACP] + NADPH + H(+) = (3R)-hydroxybutanoyl-[ACP] + NADP(+) [RHEA:41804]
  (3R)-hydroxyoctanoyl-[ACP] = (2E)-octenoyl-[ACP] + H2O [RHEA:41844]
  (3R)-hydroxybutanoyl-[ACP] = (2E)-butenoyl-[ACP] + H2O [RHEA:41808]
  3-oxooctanoyl-[ACP] + NADPH + H(+) = (3R)-hydroxyoctanoyl-[ACP] + NADP(+) [RHEA:41840]
  (3R)-hydroxyhexanoyl-[ACP] = (2E)-hexenoyl-[ACP] + H2O [RHEA:41828]
  3-oxodecanoyl-[ACP] + NADPH + H(+) = (3R)-hydroxydecanoyl-[ACP] + NADP(+) [RHEA:41856]
  3-oxohexadecanoyl-[ACP] + NADPH + H(+) = (3R)-hydroxyhexadecanoyl-[ACP] + NADP(+) [RHEA:41904]
  (3R)-hydroxydodecanoyl-[ACP] = (2E)-dodecenoyl-[ACP] + H2O [RHEA:41876]
  3-oxohexanoyl-[ACP] + NADPH + H(+) = (3R)-hydroxyhexanoyl-[ACP] + NADP(+) [RHEA:41824]
  hexadecanoyl-[ACP] + malonyl-[ACP] + H(+) = 3-oxooctadecanoyl-[ACP] + holo-[ACP] + CO2 [RHEA:41916]
  3-oxooctadecanoyl-[ACP] + NADPH + H(+) = (3R)-hydroxyoctadecanoyl-[ACP] + NADP(+) [RHEA:41920]
  (2E)-octadecenoyl-[ACP] + NADPH + H(+) = octadecanoyl-[ACP] + NADP(+) [RHEA:41928]
  (2E)-tetradecenoyl-[ACP] + NADPH + H(+) = tetradecanoyl-[ACP] + NADP(+) [RHEA:41896]
  hexadecanoyl-[ACP] + H2O = hexadecanoate + holo-[ACP] + H(+) [RHEA:41932]
  (2E)-decenoyl-[ACP] + NADPH + H(+) = decanoyl-[ACP] + NADP(+) [RHEA:41864]
  (2E)-dodecenoyl-[ACP] + NADPH + H(+) = dodecanoyl-[ACP] + NADP(+) [RHEA:41880]
  (2E)-octenoyl-[ACP] + NADPH + H(+) = octanoyl-[ACP] + NADP(+) [RHEA:41848]
  (3R)-hydroxyoctadecanoyl-[ACP] = (2E)-octadecenoyl-[ACP] + H2O [RHEA:41924]
  tetradecanoyl-[ACP] + H2O = tetradecanoate + holo-[ACP] + H(+) [RHEA:30123]
  acetyl-[ACP] + malonyl-[ACP] + H(+) = 3-oxobutanoyl-[ACP] + holo-[ACP] + CO2 [RHEA:41800]
  3-oxotetradecanoyl-[ACP] + NADPH + H(+) = (3R)-hydroxytetradecanoyl-[ACP] + NADP(+) [RHEA:41888]
  holo-[ACP] + acetyl-CoA = acetyl-[ACP] + CoA [RHEA:41788]
  3-oxododecanoyl-[ACP] + NADPH + H(+) = (3R)-hydroxydodecanoyl-[ACP] + NADP(+) [RHEA:41872]
  (2E)-hexenoyl-[ACP] + NADPH + H(+) = hexanoyl-[ACP] + NADP(+) [RHEA:41832]
  (2E)-hexadecenoyl-[ACP] + NADPH + H(+) = hexadecanoyl-[ACP] + NADP(+) [RHEA:41912]
Member: [acyl-carrier-protein] S-malonyltransferase (EC 2.3.1.39). Genes: Patk (PTEBUR_R13954, A0A7K5YDX8), Mcat (PTEBUR_R06534, A0A7K5YF92)
  holo-[ACP] + malonyl-CoA = malonyl-[ACP] + CoA [RHEA:41792]
Member: very-long-chain (3R)-3-hydroxyacyl-CoA dehydratase (EC 4.2.1.134). Genes: Hacd3 (PTEBUR_R10310, A0A7K5Y7S7), Hacd2 (PTEBUR_R09033, A0A7K5Y9A8), Hacd1 (PTEBUR_R12656, A0A7K5YMB2), Hacd4 (PTEBUR_R09974, A0A7K5Z3L4)
  a very-long-chain (3R)-3-hydroxyacyl-CoA = a very-long-chain (2E)-enoyl-CoA + H2O [RHEA:45812]
  (3R)-hydroxyhexadecanoyl-CoA = (2E)-hexadecenoyl-CoA + H2O [RHEA:39159]
